Citrulline biosynthesis

Organism: Lolium perenne
Source: Plant Reactome R-LPR-1119495; GO: L-citrulline biosynthetic process (GO:0019240)

Inferred computationally, by protein orthology, from the curated rice pathway; names of forms and residue numbers follow that pathway's proteins.

Part of: Amino acid biosynthesis

Steps, following the curated links (steps without a link are placed after those that make their inputs):

1. Glutaminase
L-Gln + H2O → L-Glu + NH3
Takes place in: cytosol
Catalysed by: glutaminase, glutaminase activity (EC 3.5.1.2)
Where:
  L-Gln = L-glutamine zwitterion
  L-Glu = L-glutamate(1-)
  glutaminase = any of LOC127300202, LOC127300689
Next: step 2

2. glutamate 5-kinase
L-Glu + ATP → L-glutamate-5-phosphate + ADP
Takes place in: cytosol
Catalysed by: LOC127322339, glutamate 5-kinase activity (EC 2.7.2.11)
Where:
  L-glutamate-5-phosphate = L-gamma-glutamyl phosphate
Next: step 3

3. glutamate-5-semialdehyde dehydrogenase
L-glutamate-5-phosphate + NADPH + H+ → L-Glu5S + Pi + NADP+
Takes place in: cytosol
Catalysed by: LOC127322339, glutamate-5-semialdehyde dehydrogenase (NADP+) activity (EC 1.2.1.41)
Where:
  L-Glu5S = L-glutamic 5-semialdehyde zwitterion
Next: step 4
Leads on, in another pathway, to: ornithine aminotransferase (in Proline biosynthesis V (from arginine))

4. ornithine aminotransferase (L-glutamate-5-semialdehyde to L-ornithine)
L-Glu + L-Glu5S → L-Orn + 2OG
Takes place in: cytosol
Where:
  L-Orn = L-ornithinium(1+)
  2OG = 2-oxoglutarate(2-)
Follows, from another pathway: ornithine carbamoyltransferase (in Proline biosynthesis V (from arginine))

5. ornithine carbamoyltransferase (L-ornithine to L-citrulline)
L-Orn + CAP → L-Cit + Pi
Takes place in: cytosol
Where:
  CAP = carbamoyl phosphate(2-)
  L-Cit = L-citrulline zwitterion
Follows, from another pathway: Synthesis of L-Ornithine catalyzed by acetyltransferase (in Arginine biosynthesis); Synthesis of L-Ornithine catalyzed by deacetylase (in Arginine biosynthesis); ornithine aminotransferase (in Proline biosynthesis V (from arginine))

6. Proline dehydrogenase
FAD + L-Pro → FADH2 + 1PYR-5COOH
Takes place in: mitochondrial matrix
Catalysed by: LOC127308563, proline dehydrogenase activity (EC 1.5.5.2)
Where:
  L-Pro = L-proline zwitterion
  1PYR-5COOH = (S)-1-pyrroline-5-carboxylate
Leads on, in another pathway, to: 1-pyrroline-5-carboxylate dehydrogenase (in Proline degradation)

Members (4): LOC127300202, LOC127300689, LOC127308563, LOC127322339